Fatty acid elongation in Burkholderia oklahomensis C6786
Subsystem of 441162.11 (emmamglass/ProbioticsAndWomensHealth), a genome-scale metabolic model of Burkholderia oklahomensis C6786. It holds 20 reactions and 23 genes.
The model file names no subsystems; reactions are grouped by the subsystem or pathway that their identifiers have in BiGG, VMH, KEGG or MetaCyc, so a group may be only a fragment of its pathway.
Gene identifiers with a prefix, such as cbw:RR42_s3042, appear to be sequence matches in KEGG and can belong to other species.

- 3-Oxopalmitoyl-CoA + NADH + H+ ⇌ NAD + (S)-3-Hydroxyhexadecanoyl-CoA in the cytosol. 3-Hydroxyacyl-Coa Dehydrogenase (C16:0) (EC 1.1.1.211, 1.1.1.35), encoded by cbw:RR42_s3042 or boc:BG90_944 or frt:F7308_0833 or boc:BG90_3114 or bok:DM82_3634 or boc:BG90_1514.
- (S)-3-Hydroxyhexadecanoyl-CoA ⇌ H2O + (2E)-Hexadecenoyl-CoA in the cytosol. Enoyl-Coa Hydratase (C16:0) (EC 4.2.1.17, 4.2.1.74), encoded by bok:DM82_3604 or boc:BG90_5392 or dex:HWD60_13890 or svu:B1H20_33595 or boc:BG90_1514 or scy:SCATT_50870 or bok:DM82_2716.
- 3-Oxodecanoyl-CoA + NADH + H+ ⇌ NAD + (S)-Hydroxydecanoyl-CoA in the cytosol. 3-Hydroxyacyl-Coa Dehydrogenase (C10:0) (EC 1.1.1.211, 1.1.1.35), encoded by cbw:RR42_s3042 or boc:BG90_944 or frt:F7308_0833 or boc:BG90_3114 or bok:DM82_3634.
- (S)-Hydroxydecanoyl-CoA ⇌ H2O + (2E)-Decenoyl-CoA in the cytosol. Enoyl-Coa Hydratase (C10:0) (EC 4.2.1.17, 4.2.1.74), encoded by bok:DM82_3604 or boc:BG90_5392 or dex:HWD60_13890 or svu:B1H20_33595 or boc:BG90_1514 or scy:SCATT_50870 or bok:DM82_2716.
- 3-Oxododecanoyl-CoA + NADH + H+ ⇌ NAD + (S)-3-Hydroxydodecanoyl-CoA in the cytosol. 3-Hydroxyacyl-Coa Dehydrogenase (C12:0) (EC 1.1.1.211, 1.1.1.35), encoded by cbw:RR42_s3042 or boc:BG90_944 or frt:F7308_0833 or boc:BG90_3114 or bok:DM82_3634 or boc:BG90_1514.
- (S)-3-Hydroxydodecanoyl-CoA ⇌ H2O + (2E)-Dodecenoyl-CoA in the cytosol. Enoyl-Coa Hydratase (C12:0) (EC 4.2.1.17, 4.2.1.74), encoded by bok:DM82_3604 or boc:BG90_5392 or dex:HWD60_13890 or svu:B1H20_33595 or boc:BG90_1514 or scy:SCATT_50870 or bok:DM82_2716.
- 3-Oxotetradecanoyl-CoA + NADH + H+ ⇌ NAD + (S)-3-Hydroxytetradecanoyl-CoA in the cytosol. 3-Hydroxyacyl-Coa Dehydrogenase (C14:0) (EC 1.1.1.211, 1.1.1.35), encoded by cbw:RR42_s3042 or boc:BG90_944 or frt:F7308_0833 or boc:BG90_3114 or bok:DM82_3634 or boc:BG90_1514.
- (S)-3-Hydroxytetradecanoyl-CoA ⇌ H2O + (2E)-Tetradecenoyl-CoA in the cytosol. Enoyl-Coa Hydratase (C14:0) (EC 4.2.1.17, 4.2.1.74), encoded by bok:DM82_3604 or boc:BG90_5392 or dex:HWD60_13890 or svu:B1H20_33595 or boc:BG90_1514 or scy:SCATT_50870 or bok:DM82_2716.
- (R)-3-Hydroxyacyl-CoA + NADP ⇌ 3-Oxoacyl-CoA + NADPH + H+ in the cytosol. (3R)-3-Hydroxyacyl-CoA:NADP+ oxidoreductase (EC 1.1.1.330, 1.1.1.36), encoded by bok:DM82_1468 or bok:DM82_6206.
- CoA + 3-Oxododecanoyl-CoA ⇌ Acetyl-CoA + Decanoyl-CoA in the cytosol. 3-ketoacyl-CoA thiolase (EC 2.3.1.16), encoded by boc:BG90_1992 or boc:BG90_3743 or bok:DM82_78.
- Acetyl-CoA + Butyryl-CoA ⇌ 3-Oxohexanoyl-CoA + CoA in the cytosol. Acetyl-Coa C-Acyltransferase, Putative / 3-Ketoacyl-Coa Thiolase, Putative (EC 2.3.1.16, 2.3.1.9), encoded by bok:DM82_1469 or bok:DM82_3221 or bgd:bgla_1g20100 or bok:DM82_3586 or boc:BG90_1992 or bok:DM82_1447 or boc:BG90_3116 or boc:BG90_3743 or bok:DM82_78.
- NADH + H+ + 3-Oxohexanoyl-CoA ⇌ NAD + (S)-Hydroxyhexanoyl-CoA in the cytosol. 3-Hydroxyacyl-Coa Dehydrogenase (C6:0) (EC 1.1.1.211, 1.1.1.35), encoded by cbw:RR42_s3042 or boc:BG90_944 or frt:F7308_0833 or boc:BG90_3114 or bok:DM82_3634 or boc:BG90_1514.
- (S)-Hydroxyhexanoyl-CoA ⇌ H2O + (2E)-Hexenoyl-CoA in the cytosol. Enoyl-Coa Hydratase (C6:0) (EC 4.2.1.-, 4.2.1.17, 4.2.1.74), encoded by bok:DM82_3604 or boc:BG90_5392 or dex:HWD60_13890 or svu:B1H20_33595 or boc:BG90_1514 or scy:SCATT_50870 or bok:DM82_2716.
- CoA + 3-Oxopalmitoyl-CoA ⇌ Acetyl-CoA + Myristoyl-CoA in the cytosol. 3-ketoacyl-CoA thiolase (EC 2.3.1.155, 2.3.1.16), encoded by boc:BG90_1992 or boc:BG90_3743 or bok:DM82_78.
- Acetyl-CoA + Hexanoyl-CoA ⇌ CoA + 3-Oxooctanoyl-CoA in the cytosol. Acetyl-Coa C-Acyltransferase, Putative / 3-Ketoacyl-Coa Thiolase, Putative (EC 2.3.1.16), encoded by boc:BG90_1992 or boc:BG90_3743 or bok:DM82_78.
- 3-Oxooctanoyl-CoA + NADH + H+ ⇌ NAD + (S)-Hydroxyoctanoyl-CoA in the cytosol. 3-Hydroxyacyl-Coa Dehydrogenase (C8:0) (EC 1.1.1.211, 1.1.1.35), encoded by cbw:RR42_s3042 or boc:BG90_944 or frt:F7308_0833 or boc:BG90_3114 or bok:DM82_3634 or boc:BG90_1514.
- (S)-Hydroxyoctanoyl-CoA ⇌ H2O + (2E)-Octenoyl-CoA in the cytosol. Enoyl-Coa Hydratase (C8:0) (EC 4.2.1.17, 4.2.1.74), encoded by bok:DM82_3604 or boc:BG90_5392 or dex:HWD60_13890 or svu:B1H20_33595 or boc:BG90_1514 or scy:SCATT_50870 or bok:DM82_2716.
- CoA + 3-Oxotetradecanoyl-CoA ⇌ Acetyl-CoA + Lauroyl-CoA in the cytosol. 3-ketoacyl-CoA thiolase (EC 2.3.1.16), encoded by boc:BG90_1992 or boc:BG90_3743 or bok:DM82_78.
- CoA + 3-Oxodecanoyl-CoA ⇌ Acetyl-CoA + Octanoyl-CoA in the cytosol. 3-ketoacyl-CoA thiolase (EC 2.3.1.16), encoded by boc:BG90_1992 or boc:BG90_3743 or bok:DM82_78.
- (S)-3-Hydroxyacyl-CoA ⇌ trans-2-Enoyl-CoA + H2O in the cytosol. (3S)-3-Hydroxyacyl-CoA hydro-lyase (EC 4.2.1.-, 4.2.1.134, 4.2.1.17), encoded by dex:HWD60_13890.

Genes: bok:DM82_1469, bok:DM82_3221, bgd:bgla_1g20100, bok:DM82_3586, boc:BG90_1992, bok:DM82_1447, boc:BG90_3116, boc:BG90_3743, bok:DM82_78, bok:DM82_3604, boc:BG90_5392, dex:HWD60_13890, svu:B1H20_33595, boc:BG90_1514, scy:SCATT_50870, bok:DM82_2716, cbw:RR42_s3042, boc:BG90_944, frt:F7308_0833, boc:BG90_3114, bok:DM82_3634, bok:DM82_1468, bok:DM82_6206